Organism: Pseudalgibacter alginicilyticus. Proteins placed by automatic annotation (unreviewed entries).

Sub-pathway: glutaryl-CoA from L-lysine
Step 6 of 6: dihydrolipoyllysine-residue succinyltransferase (EC 2.3.1.61). Genes: APS56_09130 (A0A0P0DBG8)
  N(6)-[(R)-dihydrolipoyl]-L-lysyl-[protein] + succinyl-CoA = N(6)-[(R)-S(8)-succinyldihydrolipoyl]-L-lysyl-[protein] + CoA [RHEA:15213]

Pathway: L-lysine degradation via saccharopine pathway (amino-acid degradation) in Pseudalgibacter alginicilyticus.
